5-methoxycarbonylmethyl-2-thiouridine-tRNA biosynthesis in Trema andersonii

Class: tRNA modification. Proteins placed by automatic annotation (unreviewed entries).

Member: molybdopterin-synthase adenylyltransferase (EC 2.7.7.80); molybdopterin synthase sulfurtransferase (EC 2.8.1.11). Genes: MOCS3 (PanWU01x14_291560, A0A2P5AXE2)
  [molybdopterin-synthase sulfur-carrier protein]-C-terminal Gly-Gly + ATP + H(+) = [molybdopterin-synthase sulfur-carrier protein]-C-terminal Gly-Gly-AMP + diphosphate [RHEA:43616]
  [molybdopterin-synthase sulfur-carrier protein]-C-terminal Gly-Gly-AMP + S-sulfanyl-L-cysteinyl-[cysteine desulfurase] + AH2 = [molybdopterin-synthase sulfur-carrier protein]-C-terminal-Gly-aminoethanethioate + L-cysteinyl-[cysteine desulfurase] + A + AMP + 2 H(+) [RHEA:48612]
Member: tRNA carboxymethyluridine synthase (EC 2.3.1.311). Genes: PanWU01x14_257440 (A0A2P5BA13)
  uridine(34) in tRNA + acetyl-CoA + S-adenosyl-L-methionine + H2O = 5-(carboxymethyl)uridine(34) in tRNA + 5'-deoxyadenosine + L-methionine + CoA + 2 H(+) [RHEA:61020]
Other members. Genes: NCS6 (PanWU01x14_356350, A0A2P5A8Z8), PanWU01x14_309470 (A0A2P5AQN2), PanWU01x14_293370 (A0A2P5AWQ0), PanWU01x14_293360 (A0A2P5AWR7), PanWU01x14_291270 (A0A2P5AXJ0), PanWU01x14_281850 (A0A2P5B0S3), PanWU01x14_279050 (A0A2P5B1Y8), PanWU01x14_229790 (A0A2P5BL46), PanWU01x14_043470 (A0A2P5DQ27)
